Pentose phosphate pathway in Janthinobacterium Marseille

Genome GCF_000013625.1 (Betaproteobacteria); 5 of 8 orthologous groups present.

- Zwf, Glucose-6-phosphate dehydrogenase (COG0364; EC 1.1.1.49): MMA_RS12015 (WP_012080166.1, 489 aa)
  D-glucose 6-phosphate + NADP(+) = 6-phospho-D-glucono-1,5-lactone + NADPH + H(+)
- Rpe, Ribulose-5-phosphate 3-epimerase (COG0036; EC 5.1.3.1): MMA_RS01225 (WP_012078102.1, 221 aa)
  D-ribulose 5-phosphate = D-xylulose 5-phosphate
- RpiA, Ribose 5-phosphate isomerase A (COG0120; EC 5.3.1.6): MMA_RS11990 (WP_012080161.1, 223 aa)
  aldehydo-D-ribose 5-phosphate = D-ribulose 5-phosphate
- TktA, Transketolase (COG0021; EC 2.2.1.1): MMA_RS04310 (WP_012078695.1, 664 aa)
  D-sedoheptulose 7-phosphate + D-glyceraldehyde 3-phosphate = aldehydo-D-ribose 5-phosphate + D-xylulose 5-phosphate
- TalB, Transaldolase (COG0176; EC 2.2.1.2): MMA_RS12025 (WP_012080168.1, 311 aa)
  D-sedoheptulose 7-phosphate + D-glyceraldehyde 3-phosphate = D-erythrose 4-phosphate + beta-D-fructose 6-phosphate
Not found in this genome: Pgl (COG0363), Gnd (COG0362), RpiB (COG0698)
